Tetrahydrofolate biosynthesis in Kosakonia oryzendophytica

Class: Cofactor biosynthesis. Proteins placed by automatic annotation (unreviewed entries).

Sub-pathway: 2-amino-4-hydroxy-6-hydroxymethyl-7,8-dihydropteridine diphosphate from 7,8-dihydroneopterin triphosphate
Step 3 of 4: dihydroneopterin aldolase (EC 4.1.2.25); 7,8-dihydroneopterin epimerase (EC 5.1.99.8). Genes: GA0061071_11514 (A0A1C4DWF0)
  7,8-dihydroneopterin = 6-hydroxymethyl-7,8-dihydropterin + glycolaldehyde [RHEA:10540]
  7,8-dihydroneopterin = 7,8-dihydromonapterin [RHEA:45328]

Sub-pathway: 7,8-dihydrofolate from 2-amino-4-hydroxy-6-hydroxymethyl-7,8-dihydropteridine diphosphate and 4-aminobenzoate
Step 1 of 2: dihydropteroate synthase (EC 2.5.1.15). Genes: GA0061071_115105 (A0A1C4DYV1)
  (7,8-dihydropterin-6-yl)methyl diphosphate + 4-aminobenzoate = 7,8-dihydropteroate + diphosphate [RHEA:19949]
Step 2 of 2: tetrahydrofolate synthase (EC 6.3.2.17); dihydrofolate synthase (EC 6.3.2.12). Genes: GA0061071_101399 (A0A1C3Z6L6)
  (6S)-5,6,7,8-tetrahydrofolyl-(gamma-L-Glu)(n) + L-glutamate + ATP = (6S)-5,6,7,8-tetrahydrofolyl-(gamma-L-Glu)(n+1) + ADP + phosphate + H(+) [RHEA:10580]
  7,8-dihydropteroate + L-glutamate + ATP = 7,8-dihydrofolate + ADP + phosphate + H(+) [RHEA:23584]
  (6R)-5,10-methylenetetrahydrofolyl-(gamma-L-Glu)(n) + L-glutamate + ATP = (6R)-5,10-methylenetetrahydrofolyl-(gamma-L-Glu)(n+1) + ADP + phosphate + H(+) [RHEA:51912]
  10-formyltetrahydrofolyl-(gamma-L-Glu)(n) + L-glutamate + ATP = 10-formyltetrahydrofolyl-(gamma-L-Glu)(n+1) + ADP + phosphate + H(+) [RHEA:51904]

Sub-pathway: 5,6,7,8-tetrahydrofolate from 7,8-dihydrofolate
Step 1 of 1: dihydrofolate reductase (EC 1.5.1.3). Genes: GA0061071_102450 (A0A1C4A5P3)
  (6S)-5,6,7,8-tetrahydrofolate + NADP(+) = 7,8-dihydrofolate + NADPH + H(+) [RHEA:15009]

Not placed at a step:
Other members. Genes: GA0061071_102538 (A0A1C4A9C4)
